Cytochrome P450 - arranged by substrate type

Organism: Schizosaccharomyces pombe
Source: Reactome R-SPO-211897

Inferred computationally, by protein orthology, from the curated human pathway; names of forms and residue numbers follow that pathway's proteins.

Part of: Phase I - Functionalization of compounds
Child pathways:
- Endogenous sterols
- Fatty acids

PMID: 16584116, 12369887, 15128046, 15102545

Members (sub-pathways included) (3): SPBC1539.07c, SPCC13B11.04c, erg11